Tetrahydrofolate biosynthesis in Actinokineospora alba

Class: Cofactor biosynthesis. Proteins placed by automatic annotation (unreviewed entries).

Sub-pathway: 2-amino-4-hydroxy-6-hydroxymethyl-7,8-dihydropteridine diphosphate from 7,8-dihydroneopterin triphosphate
Step 3 of 4: dihydroneopterin aldolase (EC 4.1.2.25). Genes: SAMN05192558_109123 (A0A1H0SVR7)
  7,8-dihydroneopterin = 6-hydroxymethyl-7,8-dihydropterin + glycolaldehyde [RHEA:10540]
Step 4 of 4: 2-amino-4-hydroxy-6-hydroxymethyldihydropteridine diphosphokinase (EC 2.7.6.3). Genes: SAMN05192558_109122 (A0A1H0SVP9)
  6-hydroxymethyl-7,8-dihydropterin + ATP = (7,8-dihydropterin-6-yl)methyl diphosphate + AMP + H(+) [RHEA:11412]

Sub-pathway: 7,8-dihydrofolate from 2-amino-4-hydroxy-6-hydroxymethyl-7,8-dihydropteridine diphosphate and 4-aminobenzoate
Step 1 of 2: dihydropteroate synthase (EC 2.5.1.15). Genes: SAMN05192558_109124 (A0A1H0SVJ5)
  (7,8-dihydropterin-6-yl)methyl diphosphate + 4-aminobenzoate = 7,8-dihydropteroate + diphosphate [RHEA:19949]

Not placed at a step:
Other members. Genes: SAMN05192558_10842 (A0A1H0RMZ3)
